Organism: Thermodesulfobium narugense DSM 14796, genome GCF_000212395.1 (Clostridia); 3 of 4 orthologous groups of one pathway present.

- ProB, Glutamate 5-kinase (COG0263; EC 2.7.2.11): THENA_RS06970 (WP_013756698.1, 360 aa)
  L-glutamate + ATP = L-glutamyl 5-phosphate + ADP
- ProA, Gamma-glutamyl phosphate reductase (COG0014; EC 1.2.1.41): THENA_RS06965 (WP_013756697.1, 421 aa)
  L-glutamate 5-semialdehyde + phosphate + NADP(+) = L-glutamyl 5-phosphate + NADPH + H(+)
- ProC, Pyrroline-5-carboxylate reductase (COG0345; EC 1.5.1.2): THENA_RS04090 (WP_013756159.1, 265 aa)
  (1) L-proline + NAD(+) = (S)-1-pyrroline-5-carboxylate + NADH + 2 H(+). (2) L-proline + NADP(+) = (S)-1-pyrroline-5-carboxylate + NADPH + 2 H(+)
Not found in this genome: OCDMu (COG2423)

Pathway or system: Proline biosynthesis.
